Pathway: Propanoate metabolism - Stenomitos frigidus
KEGG pathway sfri00640
Organism: Stenomitos frigidus (Prokaryotes > Bacteria > Cyanobacteriota > Stenomitos)
Projected from a reference pathway through KEGG orthologs, so not all of it need apply to this organism.
Only part of this genome's gene assignments is listed here.
Class: Metabolism > Carbohydrate metabolism

[Reactions]
  (Z)-But-2-ene-1,2,3-tricarboxylate <=> (2S,3R)-3-Hydroxybutane-1,2,3-tricarboxylate. (2S,3R)-3-Hydroxybutane-1,2,3-tricarboxylate <=> (Z)-But-2-ene-1,2,3-tricarboxylate + H2O (R04425, EC 4.2.1.99). Catalysed by aconitate hydratase 2 / 2-methylisocitrate dehydratase: acnB (RBJ76_23100).
  Propanoyl-CoA <=> Propionyladenylate. Propionyladenylate + CoA <=> AMP + Propanoyl-CoA (R00926, EC 6.2.1.1). Catalysed by acetyl-CoA synthetase: acs (RBJ76_02995).
  Propionyladenylate <=> Propanoate. ATP + Propanoate <=> Diphosphate + Propionyladenylate (R01354, EC 6.2.1.1). Catalysed by acetyl-CoA synthetase: acs.
  Enzyme N6-(dihydrolipoyl)lysine => Enzyme N6-(lipoyl)lysine. Enzyme N6-(dihydrolipoyl)lysine + NAD+ <=> Enzyme N6-(lipoyl)lysine + NADH + H+ (R07618, EC 1.8.1.4). Catalysed by dihydrolipoyl dehydrogenase: lpdA (RBJ76_18720).
  3-Oxopropanoate <=> beta-Alanine. L-Alanine + 3-Oxopropanoate <=> Pyruvate + beta-Alanine (R00907, EC 2.6.1.18). Catalysed by beta-alanine--pyruvate transaminase: RBJ76_07075.
  Acetyl-CoA => Malonyl-CoA. ATP + Acetyl-CoA + HCO3- <=> ADP + Orthophosphate + Malonyl-CoA (R00742, EC 6.4.1.2). Catalysed by acetyl-CoA carboxylase, biotin carboxylase subunit: accC (RBJ76_22580); acetyl-CoA carboxylase carboxyl transferase subunit beta: accD (RBJ76_11825); acetyl-CoA carboxylase biotin carboxyl carrier protein: accB (RBJ76_12340).
